A KEGG organism pathway
Organism: Burkholderia pyrrocinia (Prokaryotes > Bacteria > Betaproteobacteria > Burkholderia)
Derived from the reference map by orthology, which does not show that the pathway is active here.

Reactions:
  5-Carboxy-2-pentenoyl-CoA => (3S)-3-Hydroxyadipyl-CoA. 5-Carboxy-2-pentenoyl-CoA + H2O <=> (3S)-3-Hydroxyadipyl-CoA (R06942, EC 4.2.1.17). Catalysed by enoyl-CoA hydratase: ABD05_08295.
  Cyclohexyl isocyanide => N-Cyclohexylformamide. N-Cyclohexylformamide <=> Cyclohexyl isocyanide + H2O (R05771, EC 4.2.1.103). Catalysed by cyclohexyl-isocyanide hydratase: ABD05_03325.
  Cyclohexane => Cyclohexanol. Cyclohexane + Oxygen + NADH + H+ <=> Cyclohexanol + NAD+ + H2O (R06945, EC 1.14.15.3). Catalysed by alkane 1-monooxygenase: ABD05_10470.

This pathway is Caprolactam degradation - Burkholderia pyrrocinia.
KEGG pathway bpyr00930
Class: Metabolism > Xenobiotics biodegradation and metabolism
